EMBL GEMs Aquimarina spongiae DSM 22623: Lipids
Organism: Aquimarina spongiae DSM 22623
7 reactions and 7 genes.
The model file names no subsystems; reactions are grouped by the subsystem or pathway that their identifiers have in BiGG, VMH, KEGG or MetaCyc, so a group may be only a fragment of its pathway.

1. Acetyl CoA C acyltransferase  decanoyl CoA (ACACT5r_1), EC 2.3.1.16
   Acetyl-CoA + Decanoyl CoA <=> 3-Oxododecanoyl-CoA + CoA  (cytosol)
   Genes: WP_073314588.1

2. Acetyl CoA C acyltransferase  dodecanoyl CoA (ACACT6r_1)
   Acetyl-CoA + Dodecanoyl CoA n C120CoA <=> 3-Oxotetradecanoyl-CoA + CoA  (cytosol)
   Genes: WP_073314588.1

3. Acyl CoA dehydrogenase  2 methylbutnoyl CoA (ACOAD20), EC 1.3.99.2
   O2 + 2 2-Methylbutanoyl-CoA => 2 H2O + 2 Trans-2-Methylbut-2-enoyl-CoA  (cytosol)
   Genes: WP_073314590.1 or WP_073322024.1

4. Acyl CoA dehydrogenase  decanoyl CoA (ACOAD4_1), EC 1.1.1, 1.3.99.3
   NAD+ + Decanoyl CoA <=> Trans-Dec-2-enoyl-CoA + H+ + NADH  (cytosol)
   Genes: WP_073322104.1

5. Acyl CoA dehydrogenase  dodecanoyl CoA (ACOAD5_1)
   NAD+ + Dodecanoyl CoA n C120CoA <=> H+ + NADH + Trans Dodec 2 enoyl CoA  (cytosol)
   Genes: WP_073322104.1

6. 3 hydroxyacyl CoA dehydrogenase (HACOADr)
   NAD+ + 3-Hydroxy-2-methylpropanoate => H+ + NADH + S Methylmalonate semialdehyde  (cytosol)
   Genes: WP_073314586.1

7. B-ketoacyl synthetase (n-C14:0) (KAS2), EC 2.3.1.41
   Acetyl-CoA + 17 H+ + 6 Malonyl-CoA + 12 NADPH => 6 CO2 + 7 CoA + 5 H2O + 12 NADP+ + Tetradecanoate (n-C14:0)  (cytosol)
   Genes: WP_073316105.1 and WP_073316150.1